LPS lipid A biosynthesis in Phenylobacterium kunshanense

Class: Bacterial outer membrane biogenesis. Proteins placed by automatic annotation (unreviewed entries).

Member: glucosamine-1-phosphate N-acetyltransferase (EC 2.3.1.157); UDP-N-acetylglucosamine diphosphorylase (EC 2.7.7.23). Genes: glmU (DJ019_20075, A0A328B7X0)
  alpha-D-glucosamine 1-phosphate + acetyl-CoA = N-acetyl-alpha-D-glucosamine 1-phosphate + CoA + H(+) [RHEA:13725]
  N-acetyl-alpha-D-glucosamine 1-phosphate + UTP + H(+) = UDP-N-acetyl-alpha-D-glucosamine + diphosphate [RHEA:13509]
Member: UDP-3-O-(3-hydroxymyristoyl)glucosamine N-acyltransferase (EC 2.3.1.191). Genes: lpxD (DJ019_02745, A0A328BV66)
  a UDP-3-O-[(3R)-3-hydroxyacyl]-alpha-D-glucosamine + a (3R)-hydroxyacyl-[ACP] = a UDP-2-N,3-O-bis[(3R)-3-hydroxyacyl]-alpha-D-glucosamine + holo-[ACP] + H(+) [RHEA:53836]
